Pathway: Nucleotide excision repair - Terriglobus saanensis
KEGG pathway tsa03420
Organism: Terriglobus saanensis (Prokaryotes > Bacteria > Acidobacteriota > Terriglobus)
Genes are placed on KEGG's reference pathway by orthology. The organism may not use every step.
Class: Genetic Information Processing > Replication and repair

## Genes
* AciPR4_0541: transcription-repair coupling factor [K03723; EC 5.6.2.4]
* AciPR4_1773: excinuclease ABC,
* AciPR4_1888: excinuclease ABC,
* AciPR4_4183: excinuclease ABC,
* AciPR4_1799: excinuclease ABC,
* AciPR4_0531: Nuclease subunit of the excinuclease complex [K03703]
* AciPR4_2452: excinuclease ABC,
